Organism: Pseudodesulfovibrio aespoeensis Aspo-2, genome GCF_000176915.2 (Thermodesulfobacteriota); 11 of 12 orthologous groups of one pathway present.

- ArgA, N-acetylglutamate synthase (COG1246; EC 2.3.1.1): DAES_RS04215 (WP_013513794.1, 279 aa), DAES_RS04525 (WP_013513853.1, 514 aa), DAES_RS15690 (WP_013516023.1, 152 aa)
- ArgJ, Glutamate N-acetyltransferase (ornithine transacetylase) (COG1364; EC 2.3.1.1;EC 2.3.1.35): DAES_RS03590 (WP_013513671.1, 393 aa)
- ArgB, N-acetylglutamate kinase (COG0548; EC 2.7.2.8): DAES_RS14460 (WP_041271846.1, 291 aa)
- ArgC, N-acetyl-gamma-glutamylphosphate reductase (COG0002; EC 1.2.1.38): DAES_RS04935 (WP_013513934.1, 351 aa)
- ArgD, Acetylornithine aminotransferase (COG4992; EC 2.6.1.11;EC 2.6.1.17): DAES_RS07640 (WP_013514460.1, 404 aa)
- ArgE, Acetylornithine deacetylase (COG0624; EC 3.5.1.16): DAES_RS07510 (WP_041271692.1, 409 aa)
- CarA, Carbamoylphosphate synthase small subunit (COG0505; EC 6.3.5.5): DAES_RS11510 (WP_013515197.1, 374 aa)
- CarB, Carbamoylphosphate synthase large subunit (COG0458; EC 6.3.5.5): DAES_RS06040 (WP_013514149.1, 1078 aa)
- ArgF, Ornithine carbamoyltransferase (COG0078; EC 2.1.3.3): DAES_RS06290 (WP_013514197.1, 300 aa)
- ArgG, Argininosuccinate synthase (COG0137; EC 6.3.4.5): DAES_RS06295 (WP_013514198.1, 410 aa)
- ArgH, Argininosuccinate lyase (COG0165; EC 4.3.2.1): DAES_RS06300 (WP_013514199.1, 462 aa)
Not found in this genome: ArgD (COG0160)

Pathway or system: Arginine biosynthesis.
